Ligand: A0A3L6FNT4
Organism: Zea mays

Receptors in cell-cell communication lists:
- A0A1D6NN98: listed by PlantPhoneDB; from orthologs
- A0A317YB57: listed by PlantPhoneDB; from orthologs
- A0A317YD95: listed by PlantPhoneDB; from orthologs
- A0A3L6FJI7: listed by PlantPhoneDB; from orthologs
- A0A3L6FNQ7: listed by PlantPhoneDB; from orthologs
- A1YBM1: listed by PlantPhoneDB; from orthologs
- B4F944: listed by PlantPhoneDB; from orthologs
- LOC100037794: listed by PlantPhoneDB; from orthologs
- LOC103637742: listed by PlantPhoneDB; from orthologs
- LOC103649511: listed by PlantPhoneDB; from orthologs
- LOC103651635: listed by PlantPhoneDB; from orthologs